Organism: Azospirillum cavernae. Proteins placed by automatic annotation (unreviewed entries).

Sub-pathway: XMP from IMP
Step 1 of 1: IMP dehydrogenase (EC 1.1.1.205). Genes: guaB (D3877_10845, A0A418W4S2)
  IMP + NAD(+) + H2O = XMP + NADH + H(+) [RHEA:11708]

Pathway: XMP biosynthesis via de novo pathway (purine metabolism) in Azospirillum cavernae.
